MapMan bin: DNA damage response > DNA repair mechanisms > base excision repair (BER) > DNA ligase (LIG1)
Species: Galdieria sulphuraria
Database: MapMan bin assignment (Mercator4 X4, Ensembl Plants 39)
Identifier: 14.5.2.5
Parent bin: DNA damage response > DNA repair mechanisms > base excision repair (BER)

Genes assigned to this bin (1):
- Gasu_24280 (DNA ligase 1)
